Pathway: Butanoate metabolism - Aristaeella hokkaidonensis
KEGG pathway ahc00650
Organism: Aristaeella hokkaidonensis (Prokaryotes > Bacteria > Clostridia > Aristaeella)
Derived from the reference map by orthology, which does not show that the pathway is active here.
Class: Metabolism > Carbohydrate metabolism

## Reactions
- Pyruvate => (S)-2-Acetolactate. (S)-2-Acetolactate + CO2 <=> 2 Pyruvate (R00226, EC 2.2.1.6). Catalysed by acetolactate synthase I/II/III large subunit: JYE49_00775.
- Pyruvate => Acetyl-CoA. 2 Reduced ferredoxin + Acetyl-CoA + CO2 + 2 H+ <=> 2 Oxidized ferredoxin + Pyruvate + CoA (R01196, EC 1.2.7.1, 1.2.7.11). Catalysed by pyruvate ferredoxin oxidoreductase alpha subunit: porA (JYE49_00840); pyruvate ferredoxin oxidoreductase beta subunit: JYE49_00835; pyruvate ferredoxin oxidoreductase delta subunit: JYE49_00845; pyruvate ferredoxin oxidoreductase gamma subunit: JYE49_00850; 2-oxoglutarate/2-oxoacid ferredoxin oxidoreductase subunit alpha: JYE49_01265; 2-oxoglutarate/2-oxoacid ferredoxin oxidoreductase subunit beta: JYE49_01270; pyruvate-ferredoxin/flavodoxin oxidoreductase: nifJ (JYE49_10405).
- Butanal => Butanoyl-CoA. Butanal + CoA + NAD+ <=> Butanoyl-CoA + NADH + H+ (R01172, EC 1.2.1.10). Catalysed by acetaldehyde dehydrogenase / alcohol dehydrogenase: adhE (JYE49_08025).
- Butanoic acid <=> Butanoylphosphate. ATP + Butanoic acid <=> ADP + Butanoylphosphate (R01688, EC 2.7.2.7). Catalysed by butyrate kinase: buk (JYE49_08755).
- Glutaconyl-1-CoA => Crotonoyl-CoA. Glutaconyl-1-CoA <=> Crotonoyl-CoA + CO2 (R03028, EC 1.3.8.6, 7.2.4.5). Catalysed by carboxybiotin decarboxylase: JYE49_05575; glutaconyl-CoA/methylmalonyl-CoA decarboxylase subunit gamma: JYE49_05580.

## Compounds on the reference map, across all species
Pyruvate; Acetyl-CoA; L-Glutamate; 2-Oxoglutarate; Succinate; Succinyl-CoA; Fumarate; Methanol; Butanoyl-CoA; Acetoacetate; Acetone; Succinate semialdehyde; Butanoic acid; Acetoacetyl-CoA; 4-Aminobutanoate; (S)-3-Hydroxy-3-methylglutaryl-CoA; (R)-Malate; Diacetyl; (R)-Acetoin; Crotonoyl-CoA; 4-Hydroxybutanoic acid; (R)-3-Hydroxybutanoate; (S)-3-Hydroxybutanoyl-CoA; Maleic acid; Butanal; (S)-Acetoin; Propan-2-ol; Vinylacetyl-CoA; Glutaconyl-1-CoA; Butanoylphosphate; 2-Hydroxyglutarate; (R,R)-Butane-2,3-diol; (S,S)-Butane-2,3-diol; 2-Hydroxyglutaryl-CoA; (R)-3-Hydroxybutanoyl-CoA; (R)-3-((R)-3-Hydroxybutanoyloxy)butanoate; (S)-2-Acetolactate; 1-Butanol; Poly-beta-hydroxybutyrate; 3-Butynoate; 3-Butyn-1-al; 3-Butyn-1-ol; 4-Hydroxybutyryl-CoA; Methyl acetate; meso-2,3-Butanediol; Propane; Butane

## Related pathways
- Glycolysis / Gluconeogenesis; Citrate cycle (TCA cycle); Alanine, aspartate and glutamate metabolism; Arginine and proline metabolism; Pyruvate metabolism; Vitamin B6 metabolism
